1,6-Anhydro-N-acetylmuramic Acid Recycling (SMP0479111, PW501007)

Organism: Helicobacter cinaedi CCUG 18818 = ATCC BAA-847
Category: Metabolite Pathway / Metabolic
Propagated by homology from SMP0002076

Reactions among these elements
1. D-glucosamine 6-phosphate <=> Glucosamine-1P; catalysed by phosphoglucosamine mutase

Proteins
Bifunctional protein glmU; Phosphoheptose isomerase; Phosphoglucosamine mutase; Aminotransferase

Genes in the diagram
glmU, HCBAA847_2082, HCBAA847_1920, fabH, gmhA, HCBAA847_0660, glmM

Compounds and other labels in the diagram
1,6-anhydro-N-acetyl-β-muramate; Acetic acid; Acetyl-CoA; Adenosine diphosphate; Adenosine triphosphate; Coenzyme A; D-glucosamine 6-phosphate; D-Lactic acid; diphosphate; GlcNAc-1,6-anhMurNAc-L-Ala-?-D-Glu-DAP-D-Ala; Glucosamine-1P; Hydrogen Ion; L-Ala-γ-D-Glu-DAP-D-Ala; Lipopolysaccharide; N-Acetyl-D-glucosamine; N-Acetyl-D-Glucosamine 6-Phosphate; N-Acetyl-glucosamine 1-phosphate; N-acetyl-β-D-glucosamine(anhydrous)-N-acetylmuramate; N-Acetylmuramate 6-phosphate; Protein; Uridine diphosphate-N-acetylglucosamine; Uridine triphosphate; Water

Description
Most bacteria, including Escherichia coli, are composed of murein which protects and stabilizes the cell wall. Over half of the murein is broken down by Escherichia coli and recycled for the next generation. The main muropeptide is GlcNAc-anhydro-N-acetylmuramic acid (anhMurNAc)-l-Ala-γ-d-Glu-meso-Dap-d-Ala which enters the cytoplasm by AmpG protein. The peptide is then released from the muropeptide. 1,6-Anhydro-N-acetylmuramic acid (anhMurNAc) is recycled by its conversion to N-acetylglucosamine-phosphate (GlcNAc-P). The sugar is phosphorylated by anhydro-N-acetylmuramic acid kinase (AnmK) to produce MurNAc-P. Etherase cleaves MurNAc-P to produce N-acetyl-D-glucosamine 6-phosphate. The product can undergo further degradation or be recycled into peptidoglycan monomers. The pathway's final product is a peptidoglycan biosynthesis precursor, UDP-N-acetyl-α-D-muramate. The enzyme muropeptide ligase (mpl), attaches the recovered Ala-Glu-DAP tripeptide to the precursor UDP-N-acetyl-α-D-muramate to return to the peptide to the peptidoglycan biosynthetic pathway to synthesize the cell wall.